Organism: Flagellimonas eckloniae. Proteins placed by automatic annotation (unreviewed entries).

Sub-pathway: FAD from FMN
Step 1 of 1: FAD synthase (EC 2.7.7.2); riboflavin kinase (EC 2.7.1.26). Genes: AAY42_10660 (A0A0Q1H9C7)
  FMN + ATP + H(+) = FAD + diphosphate [RHEA:17237]
  riboflavin + ATP = FMN + ADP + H(+) [RHEA:14357]

Pathway: FAD biosynthesis (cofactor biosynthesis) in Flagellimonas eckloniae.
